One subsystem of EMBL GEMs Leptothrix cholodnii SP 6, a genome-scale metabolic model of Leptothrix cholodnii SP 6: 4 reactions and 3 genes.
The model file names no subsystems; reactions are grouped by the subsystem or pathway that their identifiers have in BiGG, VMH, KEGG or MetaCyc, so a group may be only a fragment of its pathway.

reaction | equation | compartment | EC | gene rule | PMID
DCTP deaminase | CTP + H+ + H2O -> Ammonium + UTP | cytosol | 3.5.4.13 | WP_012347759.1 | -
Nucleoside-triphosphatase (UTP) | H2O + UTP -> H+ + Phosphate + UDP | cytosol | 3.6.1.5 | WP_012347999.1 | -
ITP:cytidine 5'-phosphotransferase | Cytidine + ITP -> CMP + H+ + IDP | cytosol | 2.7.1.48 | WP_012346269.1 | -
Uridine kinase (ITP:Uridine) | ITP + Uridine -> H+ + IDP + UMP | cytosol | 2.7.1.48 | WP_012346269.1 | -

Genes: WP_012347759.1, WP_012346269.1, WP_012347999.1

Subsystem: Pyrimidine metabolism